Disease: neurodevelopmental disorder with microcephaly, cortical malformations, and spasticity
Species: Mus musculus
Database: Rat Genome Database disease ontology annotations
Description: An autosomal recessive intellectual developmental disorder characterized by developmental delay, microcephaly, impaired speech and ambulation, epilepsy, and cortical malformations, with a relatively wide spectrum of severity ranging from early death to intellectual disability with mild motor impairment, that has material basis in homozygous or compound heterozygous mutation in the TMX2 gene on chromosome 11q12.
Identifier: DOID:0070832
Synonyms: NEDMCMS; VANDERVORE-SCHOT SYNDROME
Parent terms: is a autosomal recessive intellectual developmental disorder; is a microcephaly; is a Muscle Spasticity
Evidence codes: ISO sequence orthology

Genes annotated directly (1):
- Tmx2 (thioredoxin-related transmembrane protein 2): ISO from OMIM
